XMP biosynthesis via de novo pathway in Qiania dongpingensis

Class: Purine metabolism. Proteins placed by automatic annotation (unreviewed entries).

Sub-pathway: XMP from IMP
Step 1 of 1: IMP dehydrogenase (EC 1.1.1.205). Genes: guaB (H9Q78_00035, A0A7G9G476)
  IMP + NAD(+) + H2O = XMP + NADH + H(+) [RHEA:11708]
